Cellular respiration > oxidative phosphorylation > ATP synthase complex > assembly > chaperone (ATP12)
Gossypium hirsutum, MapMan bin assignment (PLAZA 5.0)

Identifier: 2.4.6.3.3
Parent bin: Cellular respiration > oxidative phosphorylation > ATP synthase complex > assembly

Genes assigned to this bin (2):
- Gohir.A05G342400
- Gohir.D04G080440
